Ribosome - Nitrosomonas communis
KEGG pathway nco03010
Organism: Nitrosomonas communis (Prokaryotes > Bacteria > Betaproteobacteria > Nitrosomonas)
The steps and any description are KEGG's general ones. This genome's genes are matched to them by orthology.
Class: Genetic Information Processing > Translation

Genes
  AAW31_00405: 16S ribosomal RNA [K01977]
  AAW31_00390: 23S ribosomal RNA [K01980]
  AAW31_00385: 5S ribosomal RNA [K01985]
  rpsA (AAW31_12120): 30S ribosomal protein S1 [K02945]
  AAW31_08775: 30S ribosomal protein S2 [K02967]
  AAW31_16670: 30S ribosomal protein S3 [K02982]
  AAW31_16580: 30S ribosomal protein S4 [K02986]
  AAW31_16615: 30S ribosomal protein S5 [K02988]
  rpsF (AAW31_13405): 30S ribosomal protein S6 [K02990]
  AAW31_16720: 30S ribosomal protein S7 [K02992]
  AAW31_16630: 30S ribosomal protein S8 [K02994]
  AAW31_16310: 30S ribosomal protein S9 [K02996]
  rpsJ (AAW31_16705): 30S ribosomal protein S10 [K02946]
  AAW31_16585: 30S ribosomal protein S11 [K02948]
  AAW31_16725: 30S ribosomal protein S12 [K02950]
  AAW31_16590: 30S ribosomal protein S13 [K02952]
  rpsN (AAW31_16635): 30S ribosomal protein S14 [K02954]
  AAW31_11475: 30S ribosomal protein S15 [K02956]
  rpsP (AAW31_15845): 30S ribosomal protein S16 [K02959]
  AAW31_16655: 30S ribosomal protein S17 [K02961]
  AAW31_13415: 30S ribosomal protein S18 [K02963]
  AAW31_16680: 30S ribosomal protein S19 [K02965]
  AAW31_16295: 30S ribosomal protein S20 [K02968]
  AAW31_01375: 30S ribosomal protein S21 [K02970]
  AAW31_01310: 50S ribosomal protein L1 [K02863]
  AAW31_16685: 50S ribosomal protein L2 [K02886]
  AAW31_16700: 50S ribosomal protein L3 [K02906]
  AAW31_16695: 50S ribosomal protein L4 [K02926]
  AAW31_16640: 50S ribosomal protein L5 [K02931]
  AAW31_16625: 50S ribosomal protein L6 [K02933]
  AAW31_13420: 50S ribosomal protein L9 [K02939]
  AAW31_01305: 50S ribosomal protein L10 [K02864]
  AAW31_01315: 50S ribosomal protein L11 [K02867]
  rplL (AAW31_01300): 50S ribosomal protein L7/L12 [K02935]
  AAW31_16305: 50S ribosomal protein L13 [K02871]
  AAW31_16650: 50S ribosomal protein L14 [K02874]
  AAW31_16605: 50S ribosomal protein L15 [K02876]
  AAW31_16665: 50S ribosomal protein L16 [K02878]
  AAW31_16570: 50S ribosomal protein L17 [K02879]
  AAW31_16620: 50S ribosomal protein L18 [K02881]
  AAW31_15860: 50S ribosomal protein L19 [K02884]
  rplT (AAW31_01250): 50S ribosomal protein L20 [K02887]
  rplU (AAW31_02915): 50S ribosomal protein L21 [K02888]
  AAW31_16675: 50S ribosomal protein L22 [K02890]
  AAW31_16690: 50S ribosomal protein L23 [K02892]
  rplX (AAW31_16645): 50S ribosomal protein L24 [K02895]
  AAW31_09640: 50S ribosomal protein L25 [K02897]
  rpmA (AAW31_02910): 50S ribosomal protein L27 [K02899]
  rpmB (AAW31_15990): 50S ribosomal protein L28 [K02902]
  AAW31_16660: 50S ribosomal protein L29 [K02904]
  AAW31_16610: 50S ribosomal protein L30 [K02907]
  rpmF (AAW31_06185): 50S ribosomal protein L32 [K02911]
  rpmG (AAW31_15985): 50S ribosomal protein L33 [K02913]
  AAW31_01255: 50S ribosomal protein L35 [K02916]
